Tyrosine metabolism in Streptomyces thermovulgaris NRRL B 12375
Subsystem of EMBL GEMs Streptomyces thermovulgaris NRRL B 12375, a genome-scale metabolic model of Streptomyces thermovulgaris NRRL B 12375. It holds 7 reactions and 4 genes.
The model file names no subsystems; reactions are grouped by the subsystem or pathway that their identifiers have in BiGG, VMH, KEGG or MetaCyc, so a group may be only a fragment of its pathway.

- 3-(4-Hydroxyphenyl)pyruvate + O2 -> CO2 + Homogentisate in the cytosol. 4 Hydroxyphenylpyruvateoxygen oxidoreductase (EC 1.13.11.27), encoded by WP_067388113.1.
- O2 + Homogentisate -> H+ + 4 Maleylacetoacetate in the cytosol. Homogentisateoxygen 1 2 oxidoreductase  decyclizing (EC 1.13.11.5), encoded by WP_067394732.1.
- 4 Maleylacetoacetate -> 4 Fumarylacetoacetate in the cytosol. Maleylacetoacetate isomerase (EC 5.2.1.2), no gene assigned.
- H2O + 4 Fumarylacetoacetate -> Acetoacetate + Fumarate + H+ in the cytosol. Fumarylacetoacetase (EC 3.7.1.2), encoded by WP_067395417.1.
- 5-Carboxymethyl-2-hydroxymuconate -> 5-Carboxy-2-oxohept-3-enedioate in the cytosol. 5 carboxymethyl 2 hydroxymuconate delta isomerase (EC 5.3.3.10), no gene assigned.
- H+ + 5-Carboxy-2-oxohept-3-enedioate -> CO2 + 2-Hydroxyhepta-2-4-dienedioate in the cytosol. 5 carboxy 2 oxohept 3 enedioate decarboxylation, no gene assigned.
- 2-Hydroxyhepta-2-4-dienedioate <-> 2-Oxohept-3-ene-1,7-dioate in the cytosol. 2-hydroxyhepta-2,4-diene-1,7-dioate isomerase, encoded by WP_067389422.1.

Genes: WP_067388113.1, WP_067395417.1, WP_067394732.1, WP_067389422.1